A KEGG organism pathway
Organism: Ruminococcus bicirculans (ex Wegman et al. 2014) (Prokaryotes > Bacteria > Clostridia > Ruminococcus)
Projected from a reference pathway through KEGG orthologs, so not all of it need apply to this organism.
Only part of this genome's gene assignments is listed here.

## Reactions
L-Tyrosine => L-Tyrosyl-tRNA(Tyr). ATP + L-Tyrosine + tRNA(Tyr) <=> AMP + Diphosphate + L-Tyrosyl-tRNA(Tyr) (R02918, EC 6.1.1.1). Catalysed by tyrosyl-tRNA synthetase: tyrS (RBI_II00647).
L-Alanine => L-Alanyl-tRNA. ATP + L-Alanine + tRNA(Ala) <=> AMP + Diphosphate + L-Alanyl-tRNA (R03038, EC 6.1.1.7). Catalysed by alanyl-tRNA synthetase: alaS (RBI_II00181).
L-Arginine => L-Arginyl-tRNA(Arg). ATP + L-Arginine + tRNA(Arg) <=> AMP + Diphosphate + L-Arginyl-tRNA(Arg) (R03646, EC 6.1.1.19). Catalysed by arginyl-tRNA synthetase: argS (RBI_I01393).
L-Asparaginyl-tRNA(Asn) => L-Aspartyl-tRNA(Asn). L-Asparaginyl-tRNA(Asn) + L-Glutamate + Orthophosphate + ADP <=> L-Aspartyl-tRNA(Asn) + L-Glutamine + ATP + H2O (R04212, EC 6.3.5.6). Catalysed by aspartyl-tRNA(Asn)/glutamyl-tRNA(Gln) amidotransferase subunit A: gatA (RBI_I00957), gatA (RBI_I01071); aspartyl-tRNA(Asn)/glutamyl-tRNA(Gln) amidotransferase subunit B: gatB (RBI_I00956), gatB (RBI_I01072); aspartyl-tRNA(Asn)/glutamyl-tRNA(Gln) amidotransferase subunit C: gatC (RBI_I00958), gatC (RBI_I01070).
L-Cysteine => L-Cysteinyl-tRNA(Cys). ATP + L-Cysteine + tRNA(Cys) <=> AMP + Diphosphate + L-Cysteinyl-tRNA(Cys) (R03650, EC 6.1.1.16). Catalysed by cysteinyl-tRNA synthetase: cysS (RBI_II00121).
Glutaminyl-tRNA => L-Glutamyl-tRNA(Gln). Glutaminyl-tRNA + L-Glutamate + Orthophosphate + ADP <=> L-Glutamyl-tRNA(Gln) + L-Glutamine + ATP + H2O (R03905, EC 6.3.5.7). Catalysed by aspartyl-tRNA(Asn)/glutamyl-tRNA(Gln) amidotransferase subunit A: gatA; aspartyl-tRNA(Asn)/glutamyl-tRNA(Gln) amidotransferase subunit B: gatB; aspartyl-tRNA(Asn)/glutamyl-tRNA(Gln) amidotransferase subunit C: gatC.
Glycine => Glycyl-tRNA(Gly). ATP + Glycine + tRNA(Gly) <=> AMP + Diphosphate + Glycyl-tRNA(Gly) (R03654, EC 6.1.1.14). Catalysed by glycyl-tRNA synthetase: glyS (RBI_I02050).
L-Histidine => L-Histidyl-tRNA(His). ATP + L-Histidine + tRNA(His) <=> AMP + Diphosphate + L-Histidyl-tRNA(His) (R03655, EC 6.1.1.21). Catalysed by histidyl-tRNA synthetase: hisS (RBI_I01969).
L-Isoleucine => L-Isoleucyl-tRNA(Ile). ATP + L-Isoleucine + tRNA(Ile) <=> AMP + Diphosphate + L-Isoleucyl-tRNA(Ile) (R03656, EC 6.1.1.5). Catalysed by isoleucyl-tRNA synthetase: ileS (RBI_I00425).
L-Leucine => L-Leucyl-tRNA. ATP + L-Leucine + tRNA(Leu) <=> AMP + Diphosphate + L-Leucyl-tRNA (R03657, EC 6.1.1.4). Catalysed by leucyl-tRNA synthetase: leuS (RBI_I01373).
L-Lysine => L-Lysyl-tRNA. ATP + L-Lysine + tRNA(Lys) <=> AMP + Diphosphate + L-Lysyl-tRNA (R03658, EC 6.1.1.6). Catalysed by lysyl-tRNA synthetase, class II: lysS (RBI_I01496).
L-Methionine => L-Methionyl-tRNA. ATP + L-Methionine + tRNA(Met) <=> AMP + Diphosphate + L-Methionyl-tRNA (R03659, EC 6.1.1.10). Catalysed by methionyl-tRNA synthetase: metG (RBI_I01468).
L-Methionyl-tRNA + 10-Formyltetrahydrofolate <=> Tetrahydrofolate + N-Formylmethionyl-tRNA (R03940, EC 2.1.2.9). Catalysed by methionyl-tRNA formyltransferase: fmt (RBI_I01007).
L-Phenylalanine => L-Phenylalanyl-tRNA(Phe). ATP + L-Phenylalanine + tRNA(Phe) <=> AMP + Diphosphate + L-Phenylalanyl-tRNA(Phe) (R03660, EC 6.1.1.20). Catalysed by phenylalanyl-tRNA synthetase alpha chain: pheS (RBI_II00239); phenylalanyl-tRNA synthetase beta chain: pheT (RBI_II00241).
L-Proline => L-Prolyl-tRNA(Pro). ATP + L-Proline + tRNA(Pro) <=> AMP + Diphosphate + L-Prolyl-tRNA(Pro) (R03661, EC 6.1.1.15). Catalysed by prolyl-tRNA synthetase: proS (RBI_I00375).
L-Serine => L-Seryl-tRNA(Ser). ATP + L-Serine + tRNA(Ser) <=> AMP + Diphosphate + L-Seryl-tRNA(Ser) (R03662, EC 6.1.1.11). Catalysed by seryl-tRNA synthetase: serS (RBI_I00009).
L-Threonine => L-Threonyl-tRNA(Thr). ATP + L-Threonine + tRNA(Thr) <=> AMP + Diphosphate + L-Threonyl-tRNA(Thr) (R03663, EC 6.1.1.3). Catalysed by threonyl-tRNA synthetase: thrS (RBI_I00437).
L-Tryptophan => L-Tryptophanyl-tRNA(Trp). ATP + L-Tryptophan + tRNA(Trp) <=> AMP + Diphosphate + L-Tryptophanyl-tRNA(Trp) (R03664, EC 6.1.1.2). Catalysed by tryptophanyl-tRNA synthetase: trpS (RBI_I01209).
L-Valine => L-Valyl-tRNA(Val). ATP + L-Valine + tRNA(Val) <=> AMP + Diphosphate + L-Valyl-tRNA(Val) (R03665, EC 6.1.1.9). Catalysed by valyl-tRNA synthetase: valS (RBI_I00424).
L-Aspartate => L-Aspartyl-tRNA(Asp). tRNA(Asp) + L-Aspartate + ATP <=> L-Aspartyl-tRNA(Asp) + Diphosphate + AMP (R05577, EC 6.1.1.12). Catalysed by aspartyl-tRNA synthetase: aspS (RBI_I01972).
L-Glutamate => L-Glutamyl-tRNA(Glu). tRNA(Glu) + L-Glutamate + ATP <=> L-Glutamyl-tRNA(Glu) + Diphosphate + AMP (R05578, EC 6.1.1.17). Catalysed by glutamyl-tRNA synthetase: gltX (RBI_I00065).
L-Serine => L-Seryl-tRNA(Sec). ATP + L-Serine + tRNA(Sec) <=> AMP + Diphosphate + L-Seryl-tRNA(Sec) (R08218, EC 6.1.1.11). Catalysed by seryl-tRNA synthetase: serS.

## Other genes on the map
RBI_I01719: tRNA-Arg [K14219]
RBI_II00657: tRNA-Arg [K14219]
RBI_I00851: tRNA-Asn [K14220]
RBI_I00470: tRNA-Asp [K14221]
RBI_II00288: tRNA-Cys [K14222]
RBI_I00277: tRNA-Thr [K14234]
RBI_II00410: tRNA-Thr [K14234]
RBI_II00297: tRNA-Trp [K14235]

Name of this pathway: Aminoacyl-tRNA biosynthesis - Ruminococcus bicirculans (ex Wegman et al. 2014)
KEGG pathway rus00970
Class: Genetic Information Processing > Translation
